One subsystem of EMBL GEMs Microvirga flocculans ATCC BAA 817, a genome-scale metabolic model of Microvirga flocculans ATCC BAA 817: 88 reactions and 85 genes.
The model file names no subsystems; reactions are grouped by the subsystem or pathway that their identifiers have in BiGG, VMH, KEGG or MetaCyc, so a group may be only a fragment of its pathway.

- 5-Dehydro-D-gluconate + H+ + Nicotinamide adenine dinucleotide phosphate - reduced <=> D-Gluconate + Nicotinamide adenine dinucleotide phosphate in the cytosol. 5-dehydro-D-gluconate reductase (EC 1.1.1.69), encoded by WP_084020601.1.
- D-Ribulose 5-phosphate <=> D-Arabinose 5-phosphate in the cytosol. Arabinose-5-phosphate isomerase (EC 5.3.1.13), encoded by WP_027315471.1 or WP_027316408.1.
- N-acetylmuramate 6-phosphate + H2O => N-Acetyl-D-glucosamine 6-phosphate + D-Lactate in the cytosol. N-acetylmuramate 6-phosphate hydrolase (EC 4.2.1.126), encoded by WP_027316291.1.
- N-Acetyl-D-glucosamine 6-phosphate + H2O => Acetate + D-Glucosamine 6-phosphate in the cytosol. N-acetylglucosamine-6-phosphate deacetylase (EC 3.5.1.25), encoded by WP_027316297.1.
- N-Acetyl-D-mannosamine 6-phosphate <=> N-Acetyl-D-glucosamine 6-phosphate in the cytosol. N-acetylmannosamine 6-phosphate epimerase (EC 5.1.3.9), encoded by WP_027315058.1.
- Adenosine + H2O => Adenine + D-Ribose in the cytosol. Adenosine hydrolase (EC 3.2.2.8), encoded by WP_027316019.1.
- ATP + D-Ribose => ADP + H+ + Alpha-D-Ribose 5-phosphate in the cytosol. Ribokinase (EC 2.7.1.15), encoded by WP_027314352.1 or WP_027316997.1 or WP_051435261.1 or WP_051435389.1.
- Alpha-D-Ribose 1-phosphate <=> Alpha-D-Ribose 5-phosphate in the cytosol. Phosphopentomutase (EC 5.4.2, 5.4.2.2, 5.4.2.7), encoded by WP_027314687.1 or WP_027315926.1.
- Methanol + Nicotinamide adenine dinucleotide <=> Formaldehyde + H+ + Nicotinamide adenine dinucleotide - reduced in the cytosol. Alcohol dehydrogenase (methanol) (EC 1.1.1.244), encoded by WP_027316250.1.
- D-Glyceraldehyde + H+ + Nicotinamide adenine dinucleotide - reduced <=> Glycerol + Nicotinamide adenine dinucleotide in the cytosol. Alcohol dehydrogenase (glycerol) (EC 1.1.1.72), encoded by WP_027314569.1 or WP_027315420.1.
- ATP + Glycerol => ADP + Glycerol 3-phosphate + H+ in the cytosol. Glycerol kinase (EC 2.7.1.30), encoded by WP_027317045.1.
- Glycerol 3-phosphate + Nicotinamide adenine dinucleotide phosphate <=> Dihydroxyacetone phosphate + H+ + Nicotinamide adenine dinucleotide phosphate - reduced in the cytosol. Glycerol-3-phosphate dehydrogenase (NADP) (EC 1.1.1.94), encoded by WP_027316787.1.
- Nicotinamide adenine dinucleotide + Butanol <=> Butanal + H+ + Nicotinamide adenine dinucleotide - reduced in the cytosol. Alcohol dehydrogenase (butanol) (EC 1.1.1, 1.1.1.-), encoded by WP_027315420.1 or WP_027316250.1.
- Butanal + H2O + Nicotinamide adenine dinucleotide => Butyrate (n-C4:0) + 2 H+ + Nicotinamide adenine dinucleotide - reduced in the cytosol. Aldehyde dehydrogenase (butanal, NAD), encoded by WP_027317435.1.
- Acetyl-CoA + Butyrate (n-C4:0) => Acetate + Butanoyl-CoA in the cytosol. Acetyl-CoA:butyrate-CoA transferase (EC 2.8.3.8), encoded by WP_027316856.1 and WP_027316857.1.
- H2O + Nicotinamide adenine dinucleotide + Phenylacetaldehyde <=> 2 H+ + Nicotinamide adenine dinucleotide - reduced + Phenylacetic acid in the cytosol. Aldehyde dehydrogenase (phenylacetaldehyde, NAD) (EC 1.2.1.5), encoded by WP_027317435.1.
- ATP + Coenzyme A + Phenylacetic acid => AMP + Phenylacetyl-CoA + Diphosphate in the cytosol. Phenylacetate-CoA ligase (EC 6.2.1.30), encoded by WP_035459109.1.
- H+ + Nicotinamide adenine dinucleotide phosphate - reduced + O2 + Phenylacetyl-CoA => H2O + Nicotinamide adenine dinucleotide phosphate + Ring 1,2-epoxyphenylacetyl-CoA in the cytosol. Ring 1,2-phenylacetyl-CoA epoxidase (NADPH), no gene assigned.
- Ring 1,2-epoxyphenylacetyl-CoA <=> 2-oxepin-2(3H)-ylideneacetyl-CoA in the cytosol. Ring 1,2-epoxyphenylacetyl-CoA isomerase (oxepin-CoA forming), encoded by WP_027315728.1.
- 2-oxepin-2(3H)-ylideneacetyl-CoA + 2 H2O + Nicotinamide adenine dinucleotide phosphate => 3-oxo-5,6-dehydrosuberyl-CoA + 2 H+ + Nicotinamide adenine dinucleotide phosphate - reduced in the cytosol. Oxepin-CoA hydrolase/ 3-oxo-5,6-dehydrosuberyl-CoA semialdehyde dehydrogenase (NADP+), encoded by WP_027315717.1.
- 3-oxo-5,6-dehydrosuberyl-CoA + Coenzyme A => 2,3-dehydroadipyl-CoA + Acetyl-CoA in the cytosol. 3-oxo-5,6-dehydrosuberyl-CoA thiolase (EC 2.3.1.223), encoded by WP_027315728.1 and WP_027315959.1.
- 2,3-dehydroadipyl-CoA + H2O <=> (3S)-3-Hydroxyadipyl-CoA in the cytosol. 2,3-dehydroadipyl-CoA hydratase (EC 4.2.1.17), no gene assigned.
- (3S)-3-Hydroxyadipyl-CoA + Nicotinamide adenine dinucleotide <=> H+ + Nicotinamide adenine dinucleotide - reduced + 3-Oxoadipyl-CoA in the cytosol. 3-hydroxyadipyl-CoA dehydrogenase (NAD+) (EC 1.1.1.35), no gene assigned.
- Acetoacetate + Acetyl-CoA => Acetoacetyl-CoA + Acetate in the cytosol. Acetyl-CoA:acetoacetyl-CoA transferase (EC 2.8.3.8), encoded by WP_027316856.1 and WP_027316857.1.
- Acetyl-CoA + Hexanoate (n-C6:0) => Acetate + Hexanoyl-CoA (n-C6:0CoA) in the cytosol. Acetyl-CoA:hexanoate-CoA transferase (EC 2.8.3.8), encoded by WP_027316856.1 and WP_027316857.1.
- Allantoate + 2 H+ + 2 H2O => CO2 + 2 Ammonium + (-)-Ureidoglycolate in the cytosol. Allantoate amidohydrolase (EC 3.5.3.9), encoded by WP_027314637.1.
- D Arabinose <=> D-Ribulose in the cytosol. L-fucose isomerase (EC 5.3.1.3), encoded by WP_051435197.1.
- H2O + Cyclic diguanosine monophosphate => H+ + 5-Phosphoguanylyl(3->5)guanosine in the cytosol. 3,5-cyclic-nucleotide phosphodiesterase, encoded by WP_027314660.1 or WP_027314750.1 or WP_027314970.1 or WP_051435282.1 or WP_051435394.1 or WP_084020597.1 or WP_084020958.1.
- Cytidine + H2O => Cytosine + D-Ribose in the cytosol. Cytidine hydrolase (EC 3.2.2.8), encoded by WP_027316019.1.
- 2,4-Dihydroxyhept-2-enedioate => Pyruvate + Succinic semialdehyde in the cytosol. 2,4-dihydroxyhept-2-ene-1,7-dioic acid aldolase (EC 4.1.2.52), encoded by WP_027314800.1.
- 2-Dehydro-3-deoxy-D-galactonate 6-phosphate <=> Glyceraldehyde 3-phosphate + Pyruvate in the cytosol. 2-dehydro-3-deoxy-6-phosphogalactonate aldolase (EC 4.1.2.55), encoded by WP_027316096.1.
- ATP + Deoxyribose => 2-Deoxy-D-ribose 5-phosphate + ADP + H+ in the cytosol. Deoxyribokinase (EC 2.7.1.15), encoded by WP_027316997.1.
- 2-Deoxy-D-ribose 5-phosphate => Acetaldehyde + Glyceraldehyde 3-phosphate in the cytosol. Deoxyribose-phosphate aldolase (EC 4.1.2.4), encoded by WP_027315917.1.
- Acetaldehyde + H2O + Nicotinamide adenine dinucleotide => Acetate + 2 H+ + Nicotinamide adenine dinucleotide - reduced in the cytosol. Aldehyde dehydrogenase (acetaldehyde, NAD) (EC 1.2.1.5), encoded by WP_027316312.1 or WP_027316511.1 or WP_027317435.1 or WP_051434994.1.
- 2-Deoxy-D-ribose 1-phosphate <=> 2-Deoxy-D-ribose 5-phosphate in the cytosol. Phosphopentomutase 2 (deoxyribose) (EC 5.4.2.7), encoded by WP_027315926.1.
- Formyl-CoA + Oxalate <=> Formate + Oxalyl-CoA in the cytosol. Formyl-CoA Transferase (EC 2.8.3.16), encoded by WP_035458360.1.
- Glycerol 2-phosphate + H2O => Glycerol + Phosphate in the cytosol. Glycerol-2-phosphate phosphatase (EC 3.1.3.19), encoded by WP_027316417.1 or WP_027316465.1.
- D-Galactarate => 5-Dehydro-4-deoxy-D-glucarate + H2O in the cytosol. Galactarate dehydratase (EC 4.2.1.42), encoded by WP_027315740.1.
- 5-Dehydro-4-deoxy-D-glucarate => 2-Hydroxy-3-oxopropanoate + Pyruvate in the cytosol. 5-dehydro-4-deoxyglucarate aldolase (EC 4.1.2.20), no gene assigned.
- Hydroxypyruvate <=> 2-Hydroxy-3-oxopropanoate in the cytosol. Hydroxypyruvate isomerase (EC 5.3.1.22), no gene assigned.
- L-Galactonate + Nicotinamide adenine dinucleotide => H+ + Nicotinamide adenine dinucleotide - reduced + D-Tagaturonate in the cytosol. L-galactonate oxidoreductase (EC 1.1.1.), no gene assigned.
- D-Galacturonate <=> D-Tagaturonate in the cytosol. Glucuronate isomerase (D-galacturonate) (EC 5.3.1.12), encoded by WP_035459873.1.
- D-Galactonate => 2-Dehydro-3-deoxy-D-galactonate + H2O in the cytosol. Galactonate dehydratase (EC 4.2.1.6), encoded by WP_027316096.1.
- 2-Dehydro-3-deoxy-D-galactonate + ATP => 2-Dehydro-3-deoxy-D-galactonate 6-phosphate + ADP + H+ in the cytosol. 2-dehydro-3-deoxygalactonokinase (EC 2.7.1.58), encoded by WP_084020873.1.
- D-Glucuronate <=> D-Fructuronate in the cytosol. Glucuronate isomerase (D-glucuronate) (EC 5.3.1.12), encoded by WP_035459873.1.
- D-Mannonate + Nicotinamide adenine dinucleotide <=> D-Fructuronate + H+ + Nicotinamide adenine dinucleotide - reduced in the cytosol. Mannonate oxidoreductase (EC 1.1.1.57), encoded by WP_027316992.1.
- ATP + D-Fructose => ADP + D-Fructose 6-phosphate + H+ in the cytosol. Hexokinase (D-fructose:ATP) (EC 2.7.1.4), encoded by WP_027316999.1.
- D-Mannose 6-phosphate <=> D-Fructose 6-phosphate in the cytosol. Mannose-6-phosphate isomerase (EC 5.3.1.8), encoded by WP_027315510.1.
- H+ + Hydroxypyruvate + Nicotinamide adenine dinucleotide - reduced => (R)-Glycerate + Nicotinamide adenine dinucleotide in the cytosol. Hydroxypyruvate reductase (NADH) (EC 1.1.1.81), encoded by WP_027314402.1 or WP_027314559.1 or WP_027315919.1 or WP_027316498.1.
- H+ + Hydroxypyruvate + Nicotinamide adenine dinucleotide phosphate - reduced => (R)-Glycerate + Nicotinamide adenine dinucleotide phosphate in the cytosol. Hydroxypyruvate reductase (NADPH) (EC 1.1.1.81), encoded by WP_027314402.1 or WP_027315919.1.
- Myo-Inositol + Nicotinamide adenine dinucleotide phosphate <=> H+ + Nicotinamide adenine dinucleotide phosphate - reduced + 2-Inosose in the cytosol. Ketoinositol reductase, encoded by WP_027314602.1.
- H2O + Lactose => D-Galactose + D-Glucose in the cytosol. B-galactosidase (EC 3.2.1.23), encoded by WP_027316202.1 or WP_084020964.1.
- ATP + D-Galactose <=> ADP + Alpha-D-Galactose 1-phosphate + H+ in the cytosol. Galactokinase (EC 2.7.1.6), no gene assigned.
- H2O + Lactose => D-Galactose + D-Glucose in the periplasm. B-galactosidase (EC 3.2.1.23), encoded by WP_084020964.1.
- H2O + L-Lactaldehyde + Nicotinamide adenine dinucleotide => 2 H+ + L-Lactate + Nicotinamide adenine dinucleotide - reduced in the cytosol. Lactaldehyde dehydrogenase (EC 1.2.1.22), encoded by WP_027314569.1 or WP_027316511.1 or WP_027317435.1.
- H+ + L-Lactaldehyde + Nicotinamide adenine dinucleotide - reduced <=> (S)-Propane-1,2-diol + Nicotinamide adenine dinucleotide in the cytosol. Lacaldehyde reductase (S-propane-1,2-diol forming) (EC 1.1.1.77), encoded by WP_027316250.1.
- 2-Methylcitrate => Cis-2-Methylaconitate + H2O in the cytosol. 2-methylcitrate dehydratase (EC 4.2.1.79), no gene assigned.
- Cis-2-Methylaconitate + H2O <=> Methylisocitrate in the cytosol. 2-methylisocitrate dehydratase (EC 4.2.1.99), encoded by WP_027316698.1.
- D-Mannonate => 2-Dehydro-3-deoxy-D-gluconate + H2O in the cytosol. D-mannonate hydrolyase (EC 4.2.1.8), encoded by WP_027316985.1.
- 2-Dehydro-3-deoxy-D-gluconate + ATP => 2-Dehydro-3-deoxy-D-gluconate 6-phosphate + ADP + H+ in the cytosol. 2-dehydro-3-deoxygluconokinase (EC 2.7.1.45), encoded by WP_027315047.1.
- 2-Phosphoglycolate + H2O => Glycolate + Phosphate in the cytosol. Phosphoglycolate phosphatase (EC 3.1.3.18), encoded by WP_027315417.1 or WP_027317139.1 or WP_027317352.1 or WP_051435328.1.
- Glycolate + Ubiquinone-8 => Glyoxylate + Ubiquinol-8 in the cytosol. Glycolate oxidase, encoded by (WP_027315363.1 and WP_027315364.1) or (WP_027315361.1 and WP_027315363.1 and WP_027315364.1).
- Glycolate + Menaquinone 8 => Glyoxylate + Menaquinol 8 in the cytosol. Glycolate oxidase, encoded by (WP_027315363.1 and WP_027315364.1) or (WP_027315361.1 and WP_027315363.1 and WP_027315364.1).
- 2-Demethylmenaquinone 8 + Glycolate => 2-Demethylmenaquinol 8 + Glyoxylate in the cytosol. Glycolate oxidase, encoded by (WP_027315363.1 and WP_027315364.1) or (WP_027315361.1 and WP_027315363.1 and WP_027315364.1).
- D-Glucose 1-phosphate <=> D-Glucose 6-phosphate in the cytosol. Phosphoglucomutase (EC 5.4.2.5), encoded by WP_027314687.1 or WP_027315249.1 or WP_027315417.1 or WP_027316495.1.
- D-Glucose 6-phosphate + UDPglucose => H+ + Alpha,alpha'-Trehalose 6-phosphate + UDP in the cytosol. Alpha,alpha-trehalose-phosphate synthase (UDP-forming) (EC 2.4.1.15), encoded by WP_035459422.1.
- H2O + Alpha,alpha'-Trehalose 6-phosphate => Phosphate + Trehalose in the cytosol. Trehalose-phosphatase (EC 3.1.3.12), encoded by WP_027316862.1 or WP_035459424.1.
- H2O + Trehalose => 2 D-Glucose in the cytosol. Alpha,alpha-trehalase (EC 3.2.1.28), no gene assigned.
- D-Mannose 1-phosphate <=> D-Mannose 6-phosphate in the cytosol. Phosphomannomutase (EC 5.4.2.8), encoded by WP_027317270.1.
- H2O + D-Mannose 6-phosphate => D-Mannose + Phosphate in the cytosol. Mannose 6-phosphate phosphatase, encoded by WP_027315335.1.
- ATP + D-Mannose => ADP + H+ + D-Mannose 6-phosphate in the cytosol. Hexokinase (D-mannose:ATP) (EC 2.7.1.7), no gene assigned.
- 2-Oxobutanoate + Coenzyme A + Ferredoxin (oxidized form 4:2) <=> CO2 + H+ + Propanoyl-CoA + Ferredoxin (reduced form 4:2) in the cytosol. Pyruvate synthase, no gene assigned.
- 4-Methyl-2-oxopentanoate + Coenzyme A + Ferredoxin (oxidized form 4:2) <=> CO2 + H+ + Isovaleryl-CoA + Ferredoxin (reduced form 4:2) in the cytosol. 4-methyl-2-oxopentaoate dehydrogenase (ferredoxin), no gene assigned.
- Propanoyl-CoA + Succinate => Propionate (n-C3:0) + Succinyl-CoA in the cytosol. Propanoyl-CoA: succinate CoA-transferase (EC 2.8.3.1), encoded by WP_035458347.1.
- ATP + Coenzyme A + Propionate (n-C3:0) => ADP + Phosphate + Propanoyl-CoA in the cytosol. Acetate-CoA ligase (ADP-forming) (EC 6.2.1.13), encoded by WP_027316785.1.
- Phosphate + Propanoyl-CoA => Coenzyme A + Propanoyl phosphate in the cytosol. Phosphate acetyltransferase (EC 2.3.1.8), no gene assigned.
- ADP + Propanoyl phosphate <=> ATP + Propionate (n-C3:0) in the cytosol. Propionate kinase (EC 2.7.2.15), encoded by WP_027316862.1 or WP_035459424.1.
- Succinyl-CoA => (R)-Methylmalonyl-CoA in the cytosol. Methylmalonyl-CoA mutase (EC 5.4.99.2), encoded by WP_027317025.1 and WP_027317026.1.
- (R)-Methylmalonyl-CoA <=> (S)-Methylmalonyl-CoA in the cytosol. Methylmalonyl-CoA epimerase (EC 5.1.99.1), encoded by WP_027316566.1.
- H+ + (S)-Methylmalonyl-CoA => CO2 + Propanoyl-CoA in the cytosol. Methylmalonyl-CoA decarboxylase (EC 4.1.1.9), no gene assigned.
- UDPglucose <=> UDPgalactose in the cytosol. UDPglucose 4-epimerase (EC 5.1.3.2), encoded by WP_027314441.1 or WP_027314442.1 or WP_027317394.1 or WP_051435424.1.
- H2O + Uridine => D-Ribose + Uracil in the cytosol. Uridine hydrolase (EC 3.2.2.3), encoded by WP_027316019.1.
- D-Xylose <=> D-Xylulose in the cytosol. Xylose isomerase (EC 5.3.1.5), no gene assigned.
- ATP + D-Xylulose => ADP + H+ + D-Xylulose 5-phosphate in the cytosol. Xylulokinase (EC 2.7.1.17), encoded by WP_051435356.1.
- Gamma-glutamyl-gamma-butyraldehyde + H2O + Nicotinamide adenine dinucleotide phosphate <=> Gamma-glutamyl-gamma aminobutyric acid + 2 H+ + Nicotinamide adenine dinucleotide phosphate - reduced in the cytosol. Gamma-glutamyl-gamma aminobutyric acid dehydrogenase (EC 1.2.1.-), encoded by WP_027316511.1.
- Gamma-glutamyl-gamma aminobutyric acid + H2O => 4-Aminobutanoate + L-Glutamate in the cytosol. Gamma-glutamyl-gamma-aminobutyric acid hydrolase (EC 3.5.1.94), encoded by WP_027317454.1.
- ATP + L-Glutamate + Putrescine => ADP + Gamma-glutamyl-putrescine + H+ + Phosphate in the cytosol. Gamma glutamyl putrescine synthase (EC 6.3.1.11), no gene assigned.
- Gamma-glutamyl-putrescine + H2O + O2 => Gamma-glutamyl-gamma-butyraldehyde + Hydrogen peroxide + Ammonium in the cytosol. Gamma glutamyl putrescine oxidase, encoded by WP_027315404.1.

Subsystem: Alternate Carbon Metabolism